A KEGG organism pathway
Organism: Prescottella defluvii (Prokaryotes > Bacteria > Actinomycetota > Prescottella)
Derived from the reference map by orthology, which does not show that the pathway is active here.
Only part of this genome's gene assignments is listed here.

[Reaction sequence 1 (genes listed for only part of it)]
Step 1: Palmitoyl-CoA => trans-Hexadec-2-enoyl-CoA. Palmitoyl-CoA + FAD <=> trans-Hexadec-2-enoyl-CoA + FADH2 (R01279, EC 1.3.8.7, 1.3.8.8). Catalysed by acyl-CoA dehydrogenase: P9209_03000, P9209_10005, P9209_12425, P9209_22035; long-chain-acyl-CoA dehydrogenase: P9209_21390.
Step 2: trans-Hexadec-2-enoyl-CoA <=> (S)-3-Hydroxyhexadecanoyl-CoA. (S)-3-Hydroxyhexadecanoyl-CoA <=> trans-Hexadec-2-enoyl-CoA + H2O (R04738, EC 4.2.1.17). Catalysed by enoyl-CoA hydratase: P9209_23090, P9209_24820.
Step 3: (S)-3-Hydroxyhexadecanoyl-CoA <=> 3-Oxopalmitoyl-CoA. Reaction R04737.
Step 4: 3-Oxopalmitoyl-CoA <=> Tetradecanoyl-CoA + Acetyl-CoA. Tetradecanoyl-CoA + Acetyl-CoA <=> CoA + 3-Oxopalmitoyl-CoA (R03991, EC 2.3.1.16). Catalysed by acetyl-CoA acyltransferase: P9209_28205.
Step 5: Tetradecanoyl-CoA => trans-Tetradec-2-enoyl-CoA. Tetradecanoyl-CoA + FAD <=> trans-Tetradec-2-enoyl-CoA + FADH2 (R03990, EC 1.3.8.7, 1.3.8.8). Catalysed by acyl-CoA dehydrogenase: P9209_03000, P9209_10005, P9209_12425, P9209_22035; long-chain-acyl-CoA dehydrogenase: P9209_21390.
Step 6: trans-Tetradec-2-enoyl-CoA <=> (S)-3-Hydroxytetradecanoyl-CoA. (S)-3-Hydroxytetradecanoyl-CoA <=> trans-Tetradec-2-enoyl-CoA + H2O (R04740, EC 4.2.1.17). Catalysed by enoyl-CoA hydratase: P9209_23090, P9209_24820.
Step 7: (S)-3-Hydroxytetradecanoyl-CoA <=> 3-Oxotetradecanoyl-CoA. Reaction R04739.
Step 8: 3-Oxotetradecanoyl-CoA <=> Lauroyl-CoA + Acetyl-CoA. Lauroyl-CoA + Acetyl-CoA <=> CoA + 3-Oxotetradecanoyl-CoA (R03858, EC 2.3.1.16). Catalysed by acetyl-CoA acyltransferase: P9209_28205.
Step 9: Lauroyl-CoA => 2-trans-Dodecenoyl-CoA. Lauroyl-CoA + FAD <=> 2-trans-Dodecenoyl-CoA + FADH2 (R03857, EC 1.3.8.7, 1.3.8.8). Catalysed by acyl-CoA dehydrogenase: P9209_03000, P9209_10005, P9209_12425, P9209_22035; long-chain-acyl-CoA dehydrogenase: P9209_21390.
Step 10: 2-trans-Dodecenoyl-CoA <=> (S)-3-Hydroxydodecanoyl-CoA. (S)-3-Hydroxydodecanoyl-CoA <=> 2-trans-Dodecenoyl-CoA + H2O (R04170, EC 4.2.1.17). Catalysed by enoyl-CoA hydratase: P9209_23090, P9209_24820.
Step 11: (S)-3-Hydroxydodecanoyl-CoA <=> 3-Oxododecanoyl-CoA. Reaction R04741.
Step 12: 3-Oxododecanoyl-CoA <=> Decanoyl-CoA + Acetyl-CoA. Decanoyl-CoA + Acetyl-CoA <=> CoA + 3-Oxododecanoyl-CoA (R04742, EC 2.3.1.16). Catalysed by acetyl-CoA acyltransferase: P9209_28205.
Step 13: Decanoyl-CoA => trans-Dec-2-enoyl-CoA. Decanoyl-CoA + FAD <=> trans-Dec-2-enoyl-CoA + FADH2 (R04754, EC 1.3.8.7, 1.3.8.8). Catalysed by acyl-CoA dehydrogenase: P9209_03000, P9209_10005, P9209_12425, P9209_22035; long-chain-acyl-CoA dehydrogenase: P9209_21390.
Step 14: trans-Dec-2-enoyl-CoA <=> (S)-Hydroxydecanoyl-CoA. (S)-Hydroxydecanoyl-CoA <=> trans-Dec-2-enoyl-CoA + H2O (R04744, EC 4.2.1.17). Catalysed by enoyl-CoA hydratase: P9209_23090, P9209_24820.
Step 15: (S)-Hydroxydecanoyl-CoA <=> 3-Oxodecanoyl-CoA. Reaction R04743.
Step 16: 3-Oxodecanoyl-CoA <=> Octanoyl-CoA + Acetyl-CoA. Octanoyl-CoA + Acetyl-CoA <=> CoA + 3-Oxodecanoyl-CoA (R03778, EC 2.3.1.16). Catalysed by acetyl-CoA acyltransferase: P9209_28205.
Step 17: Octanoyl-CoA => trans-Oct-2-enoyl-CoA. Octanoyl-CoA + FAD <=> trans-Oct-2-enoyl-CoA + FADH2 (R03777, EC 1.3.8.7, 1.3.8.8). Catalysed by acyl-CoA dehydrogenase: P9209_03000, P9209_10005, P9209_12425, P9209_22035; long-chain-acyl-CoA dehydrogenase: P9209_21390.
Step 18: trans-Oct-2-enoyl-CoA <=> (S)-3-Hydroxyoctanoyl-CoA. (S)-3-Hydroxyoctanoyl-CoA <=> trans-Oct-2-enoyl-CoA + H2O (R04746, EC 4.2.1.17). Catalysed by enoyl-CoA hydratase: P9209_23090, P9209_24820.
Step 19: (S)-3-Hydroxyoctanoyl-CoA <=> 3-Oxooctanoyl-CoA. Reaction R04745.
Step 20: 3-Oxooctanoyl-CoA <=> Hexanoyl-CoA + Acetyl-CoA. Hexanoyl-CoA + Acetyl-CoA <=> CoA + 3-Oxooctanoyl-CoA (R04747, EC 2.3.1.16). Catalysed by acetyl-CoA acyltransferase: P9209_28205.
Step 21: Hexanoyl-CoA => trans-Hex-2-enoyl-CoA. Hexanoyl-CoA + FAD <=> trans-Hex-2-enoyl-CoA + FADH2 (R04751, EC 1.3.8.7, 1.3.8.8). Catalysed by acyl-CoA dehydrogenase: P9209_03000, P9209_10005, P9209_12425, P9209_22035; long-chain-acyl-CoA dehydrogenase: P9209_21390.
Step 22: trans-Hex-2-enoyl-CoA <=> (S)-Hydroxyhexanoyl-CoA. (S)-Hydroxyhexanoyl-CoA <=> trans-Hex-2-enoyl-CoA + H2O (R04749, EC 4.2.1.17). Catalysed by enoyl-CoA hydratase: P9209_23090, P9209_24820.
Step 23: (S)-Hydroxyhexanoyl-CoA <=> 3-Oxohexanoyl-CoA. Reaction R04748.
Step 24: 3-Oxohexanoyl-CoA <=> Butanoyl-CoA + Acetyl-CoA. Acetyl-CoA + Butanoyl-CoA <=> CoA + 3-Oxohexanoyl-CoA (R01177, EC 2.3.1.16, 2.3.1.9). Catalysed by acetyl-CoA C-acetyltransferase: P9209_05580, P9209_05725, P9209_21850, P9209_26820, P9209_27410, P9209_28940; acetyl-CoA acyltransferase: P9209_28205.
Step 25: Butanoyl-CoA => Crotonoyl-CoA. Butanoyl-CoA + FAD <=> FADH2 + Crotonoyl-CoA (R01175, EC 1.3.8.7). Catalysed by acyl-CoA dehydrogenase: P9209_03000, P9209_10005, P9209_12425, P9209_22035.
Step 26: Crotonoyl-CoA <=> (S)-3-Hydroxybutanoyl-CoA. (S)-3-Hydroxybutanoyl-CoA <=> Crotonoyl-CoA + H2O (R03026, EC 4.2.1.17). Catalysed by enoyl-CoA hydratase: P9209_23090, P9209_24820.
Step 27: (S)-3-Hydroxybutanoyl-CoA <=> Acetoacetyl-CoA. Reaction R01975.
Step 28: Acetoacetyl-CoA <=> Acetyl-CoA. 2 Acetyl-CoA <=> CoA + Acetoacetyl-CoA (R00238, EC 2.3.1.16, 2.3.1.9). Catalysed by acetyl-CoA C-acetyltransferase: P9209_05580, P9209_05725, P9209_21850, P9209_26820, P9209_27410, P9209_28940; acetyl-CoA acyltransferase: P9209_28205.

[Further reactions]
- Hexadecanoic acid <=> Palmitoyl-CoA. ATP + Hexadecanoic acid + CoA <=> AMP + Palmitoyl-CoA + Diphosphate (R01280, EC 6.2.1.3). Catalysed by long-chain-fatty-acid---CoA ligase: P9209_02995.
- Primary alcohol <=> Aldehyde. Primary alcohol + NAD+ <=> Aldehyde + NADH + H+ (R00623, EC 1.1.1.1). Catalysed by alcohol dehydrogenase: P9209_05610; S-(hydroxymethyl)glutathione dehydrogenase / alcohol dehydrogenase: P9209_07170, P9209_14715.
- Aldehyde <=> Fatty acid. Aldehyde + NAD+ + H2O <=> Fatty acid + NADH + H+ (R00631, EC 1.2.1.3). Catalysed by aldehyde dehydrogenase (NAD+): P9209_10875, P9209_12470, P9209_25170.
- Fatty acid => omega-Hydroxy fatty acid. Fatty acid + Oxygen + 2 Reduced rubredoxin + 2 H+ <=> omega-Hydroxy fatty acid + 2 Oxidized rubredoxin + H2O (R01347, EC 1.14.15.3). Catalysed by alkane 1-monooxygenase: P9209_11970.
- Oxidized rubredoxin => Reduced rubredoxin. 2 Reduced rubredoxin + NAD+ + H+ <=> 2 Oxidized rubredoxin + NADH (R02000, EC 1.18.1.3). Catalysed by 3-phenylpropionate/trans-cinnamate dioxygenase ferredoxin reductase component: P9209_07140, P9209_10885.
- Reduced rubredoxin + Alkane => Primary alcohol + Oxidized rubredoxin. Alkane + 2 Reduced rubredoxin + Oxygen + 2 H+ <=> 2 Oxidized rubredoxin + Primary alcohol + H2O (R02281, EC 1.14.15.3). Catalysed by alkane 1-monooxygenase: P9209_11970.

This pathway is Fatty acid degradation - Prescottella defluvii.
KEGG pathway pdef00071
Class: Metabolism > Lipid metabolism

[Modules complete in this genome]
- beta-Oxidation, acyl-CoA synthesis (M00086)
